A KEGG organism pathway
Organism: Janibacter sp. YB324 (Prokaryotes > Bacteria > Actinomycetota > Janibacter)
Derived from the reference map by orthology, which does not show that the pathway is active here.
Only part of this genome's gene assignments is listed here.

Genes:
* H7A72_00850: endonuclease/exonuclease/phosphatase family protein [K01142; EC 3.1.11.2]
* xth (H7A72_14715): exodeoxyribonuclease III [K01142; EC 3.1.11.2]
* ligA (H7A72_04510): NAD-dependent DNA ligase LigA [K01972; EC 6.5.1.2]
* polA (H7A72_08670): DNA polymerase I [K02335; EC 2.7.7.7]
* H7A72_12975: A/G-specific adenine glycosylase [K03575; EC 3.2.2.31]
* H7A72_01745: uracil-DNA glycosylase [K03648; EC 3.2.2.27]
* H7A72_14835: mismatch-specific DNA-glycosylase [K03649; EC 3.2.2.28]
* H7A72_09140: DNA-3-methyladenine glycosylase [K03652; EC 3.2.2.21]
* H7A72_10170: Fpg/Nei family DNA glycosylase [K05522; EC 3.2.2.-, 4.2.99.18]
* H7A72_13045: Fpg/Nei family DNA glycosylase [K05522; EC 3.2.2.-, 4.2.99.18]
* H7A72_00820: Fpg/Nei family DNA glycosylase [K10563; EC 3.2.2.23, 4.2.99.18]
* mutM (H7A72_04805): bifunctional DNA-formamidopyrimidine glycosylase/DNA-(apurinic or apyrimidinic site) lyase [K10563; EC 3.2.2.23, 4.2.99.18]
* nth (H7A72_13550): endonuclease III [K10773; EC 3.2.2.-, 4.2.99.18]
* H7A72_12160: uracil-DNA glycosylase [K21929; EC 3.2.2.27]

The pathway described above: Base excision repair - Janibacter sp. YB324
KEGG pathway jay03410
Class: Genetic Information Processing > Replication and repair

Base excision repair (BER) is the predominant DNA damage repair pathway for the processing of small base lesions, derived from oxidation and alkylation damages. BER is normally defined as DNA repair initiated by lesion-specific DNA glycosylases and completed by either of the two sub-pathways: short-patch BER where only one nucleotide is replaced and long-patch BER where 2-13 nucleotides are replaced. Each sub-pathway of BER relies on the formation of protein complexes that assemble at the site of the DNA lesion and facilitate repair in a coordinated fashion. This process of complex formation appears to provide an increase in specificity and efficiency to the BER pathway, thereby facilitating the maintenance of genome integrity by preventing the accumulation of highly toxic repair intermediates.
